# C5-Branched dibasic acid metabolism - Brevibacillus gelatini
KEGG pathway bgel00660
Organism: Brevibacillus gelatini (Prokaryotes > Bacteria > Bacilli > Brevibacillus)
Genes are placed on KEGG's reference pathway by orthology. The organism may not use every step.
Only part of this genome's gene assignments is listed here.
Class: Metabolism > Carbohydrate metabolism

## Isoleucine biosynthesis, pyruvate => 2-oxobutanoate (module M00535, partly present)
Step 1: Pyruvate => (R)-2-Methylmalate. Reaction R07399.
Step 2: (R)-2-Methylmalate <=> 2-Methylmaleate. (R)-2-Methylmalate <=> 2-Methylmaleate + H2O (R03896, EC 4.2.1.35). Catalysed by 3-isopropylmalate/(R)-2-methylmalate dehydratase large subunit: leuC (AAFJ72_10415); 3-isopropylmalate/(R)-2-methylmalate dehydratase small subunit: leuD (AAFJ72_10410).
Step 3: 2-Methylmaleate <=> D-erythro-3-Methylmalate. 2-Methylmaleate + H2O <=> D-erythro-3-Methylmalate (R03898, EC 4.2.1.35). Catalysed by 3-isopropylmalate/(R)-2-methylmalate dehydratase large subunit: leuC; 3-isopropylmalate/(R)-2-methylmalate dehydratase small subunit: leuD.
Step 4: D-erythro-3-Methylmalate <=> 2-Oxobutanoate. 2-Oxobutanoate + CO2 + NADH + H+ <=> D-erythro-3-Methylmalate + NAD+ (R00994, EC 1.1.1.85). Catalysed by 3-isopropylmalate dehydrogenase: leuB (AAFJ72_06535).

## Further reactions
Pyruvate => (S)-2-Acetolactate. (S)-2-Acetolactate + CO2 <=> 2 Pyruvate (R00226, EC 2.2.1.6). Catalysed by acetolactate synthase I/III small subunit: ilvN (AAFJ72_06520).
Itaconate <=> Itaconyl-CoA. ATP + Itaconate + CoA <=> ADP + Orthophosphate + Itaconyl-CoA (R02404, EC 6.2.1.5). Catalysed by succinyl-CoA synthetase alpha subunit: sucD (AAFJ72_12910); succinyl-CoA synthetase beta subunit: sucC (AAFJ72_12915).
